# Polyketide sugar unit biosynthesis - Neisseria chenwenguii
KEGG pathway nei00523
Organism: Neisseria chenwenguii (Prokaryotes > Bacteria > Betaproteobacteria > Neisseria)
Projected from a reference pathway through KEGG orthologs, so not all of it need apply to this organism.
Class: Metabolism > Metabolism of terpenoids and polyketides

[dTDP-L-Rha biosynthesis, Glc-1P => dTDP-L-Rha (module M00793, complete in this genome)]
1) D-Glucose 1-phosphate => dTDP-glucose. dTTP + D-Glucose 1-phosphate <=> Diphosphate + dTDP-glucose (R02328, EC 2.7.7.24). Catalysed by glucose-1-phosphate thymidylyltransferase: rfbA (BG910_07075).
2) dTDP-glucose => dTDP-4-oxo-6-deoxy-D-glucose. dTDP-glucose <=> dTDP-4-oxo-6-deoxy-D-glucose + H2O (R06513, EC 4.2.1.46). Catalysed by dTDP-glucose 4,6-dehydratase: BG910_07080.
3) dTDP-4-oxo-6-deoxy-D-glucose <=> dTDP-4-dehydro-beta-L-rhamnose (R06514, EC 5.1.3.13). Catalysed by dTDP-4-dehydrorhamnose 3,5-epimerase: rfbC (BG910_07070).
4) dTDP-4-dehydro-beta-L-rhamnose => dTDP-L-rhamnose. dTDP-L-rhamnose + NADP+ <=> dTDP-4-dehydro-beta-L-rhamnose + NADPH + H+ (R02777, EC 1.1.1.133). Catalysed by dTDP-4-dehydrorhamnose reductase: rfbD (BG910_09605).

[Modules complete in this genome]
  dTDP-L-Rha biosynthesis, Glc-1P => dTDP-L-Rha (M00793)
